flavin biosynthesis III (fungi) in Enterocloster clostridioformis
Subsystem of YL32 (AGStecher/OMM12-Resource), a genome-scale metabolic model of Enterocloster clostridioformis. It holds 9 reactions and 4 genes.

1. GTP 7,8-8,9-dihydrolase (diphosphate-forming), EC 3.5.4.25
   3 H2O + GTP → PPi + 3 H+ + Formate + 2,5-Diamino-6-(5'-phosphoribosylamino)-4-pyrimidineone  (cytosol)
   Genes: QQR02306_1

2. 2,5-Diamino-6-hydroxy-4-(5-phosphoribosylamino)-pyrimidine 2-aminohydrolase, EC 3.5.4.26
   H2O + H+ + 2,5-Diamino-6-(5'-phosphoribosylamino)-4-pyrimidineone → NH3 + 5-Amino-6--5-phosphoribosylaminouracil  (cytosol)
   Genes: QQR02304_1

3. D-ribulose 5-phosphate formate-lyase (L-3,4-dihydroxybutan-2-one 4-phosphate-forming), EC 4.1.99.12
   D-Ribulose5-phosphate → H+ + Formate + 3-4-dihydroxy-2-butanone4-phosphate  (cytosol)
   Genes: QQR02306_1

4. 5-amino-6-(D-ribitylamino)uracil butanedionetransferase, EC 2.5.1.78
   4--1-D-Ribitylamino-5-aminouracil + 3-4-dihydroxy-2-butanone4-phosphate ⇌ 2 H2O + Phosphate + H+ + 6-7-Dimethyl-8--1-D-ribityllumazine  (cytosol)
   Genes: QQR02307_1

5. 6,7-Dimethyl-8-(1-D-ribityl)lumazine:6,7-dimethyl-8-(1-D-ribityl)lumazine 2,3-butanediyltransferase, EC 2.5.1.9
   H+ + 2 6-7-Dimethyl-8--1-D-ribityllumazine → Riboflavin + 4--1-D-Ribitylamino-5-aminouracil  (cytosol)
   Genes: QQR02305_1

6. ATP:riboflavin 5'-phosphotransferase, EC 2.7.1.26
   Riboflavin + ATP → H+ + ADP + FMN  (cytosol)

7. ATP:FMN adenylyltransferase, EC 2.7.7.2
   ATP + FMN ⇌ PPi + FAD  (cytosol)

8. 2,5-diamino-6-ribitylamino-4(3H)-pyrimidinone 5'-phosphate deaminase, EC 3.5.4.26
   H2O + H+ + 2,5-diamino-6-ribitylamino-4(3H)-pyrimidinone 5'-phosphate → NH3 + 5-Amino-6--5-phosphoribitylaminouracil  (cytosol)
   Genes: QQR02304_1

9. pyrimidine phosphatase, EC 3.1.3.104
   H2O + 5-Amino-6--5-phosphoribitylaminouracil → Phosphate + 4--1-D-Ribitylamino-5-aminouracil  (cytosol)

Genes: QQR02305_1, QQR02306_1, QQR02304_1, QQR02307_1